A KEGG organism pathway
Organism: Okeanomitos corallinicola (Prokaryotes > Bacteria > Cyanobacteriota > Okeanomitos)
Derived from the reference map by orthology, which does not show that the pathway is active here.
Only part of this genome's gene assignments is listed here.

## Genes
  trpE (WJM97_10195): anthranilate synthase component I [K01657; EC 4.1.3.27]
  WJM97_22200: long-chain fatty acid--CoA ligase [K01897; EC 6.2.1.3]
  WJM97_17085: ABC transporter ATP-binding protein [K02031]
  secA (WJM97_03755): preprotein translocase subunit SecA [K03070; EC 7.4.2.8]
  secE (WJM97_09545): preprotein translocase subunit SecE [K03073]
  secG (WJM97_22540): preprotein translocase subunit SecG [K03075]
  secY (WJM97_03265): preprotein translocase subunit SecY [K03076]
  ffh (WJM97_12710): signal recognition particle subunit SRP54 [K03106; EC 3.6.5.4]
  ftsY (WJM97_01635): fused signal recognition particle receptor [K03110]
  yidC (WJM97_19725): YidC/Oxa1 family membrane protein insertase [K03217]
  ribD (WJM97_03850): diaminohydroxyphosphoribosylaminopyrimidine deaminase / 5-amino-6-(5-phosphoribosylamino)uracil reductase [K11752; EC 3.5.4.26, 1.1.1.193]
  WJM97_04525: class I SAM-dependent methyltransferase [K20331; EC 2.1.1.349]

This pathway is Quorum sensing - Okeanomitos corallinicola.
KEGG pathway ocf02024
Class: Cellular Processes > Cellular community - prokaryotes
